# Drug metabolism - other enzymes - Bombus pyrosoma
KEGG pathway bpyo00983
Organism: Bombus pyrosoma (Eukaryotes > Animals > Insects > Hymenoptera)
Derived from the reference map by orthology, which does not show that the pathway is active here.
Class: Metabolism > Xenobiotics biodegradation and metabolism

[Reactions]
* 5'-Deoxy-5-fluorocytidine => Doxifluridine (JP19/INN). 5'-Deoxy-5-fluorocytidine + H2O <=> 5'-Deoxy-5-fluorouridine + Ammonia (R08221, EC 3.5.4.5). Catalysed by cytidine deaminase: 122572581.
* Fluorouracil (JP19/USP/INN) => 5,6-Dihydro-5-fluorouracil. 5-FU + NADPH + H+ <=> 5,6-Dihydro-5-fluorouracil + NADP+ (R08226, EC 1.3.1.2). Catalysed by dihydropyrimidine dehydrogenase (NADP+): su(r) (122571955).
* 5,6-Dihydro-5-fluorouracil => alpha-Fluoro-beta-ureidopropionic acid. 5,6-Dihydro-5-fluorouracil + H2O <=> alpha-Fluoro-beta-ureidopropionic acid (R08227, EC 3.5.2.2). Catalysed by dihydropyrimidinase: CRMP (122576420).
* alpha-Fluoro-beta-ureidopropionic acid => alpha-Fluoro-beta-alanine. alpha-Fluoro-beta-ureidopropionic acid + H2O <=> alpha-Fluoro-beta-alanine + CO2 + Ammonia (R08228, EC 3.5.1.6). Catalysed by beta-ureidopropionase: pyd3 (122576723).
* Fluorouracil (JP19/USP/INN) <=> 5-Fluorouridine. 5-FU + alpha-D-Ribose 1-phosphate <=> 5-Fluorouridine + Orthophosphate (R08229, EC 2.4.2.3). Catalysed by uridine phosphorylase: 122572030.
* 5-Fluorouridine => 5-Fluorouridine monophosphate. 5-Fluorouridine + ATP <=> 5-Fluorouridine monophosphate + ADP (R08232, EC 2.7.1.48). Catalysed by uridine kinase: Uck (122565597), l(2)k01209 (122571631).
* 5-Fluorouridine monophosphate => 5-Fluorouridine diphosphate. ATP + 5-Fluorouridine monophosphate <=> ADP + 5-Fluorouridine diphosphate (R11891, EC 2.7.4.14). Catalysed by UMP-CMP kinase: Dak1 (122568733).
* 5-Fluorouridine diphosphate => 5-Fluorodeoxyuridine diphosphate. 5-Fluorodeoxyuridine diphosphate + Thioredoxin disulfide + H2O <=> 5-Fluorouridine diphosphate + Thioredoxin (R11893, EC 1.17.4.1). Catalysed by ribonucleoside-diphosphate reductase subunit M1: RnrL (122568218); ribonucleoside-diphosphate reductase subunit M2: RnrS (122575791).
* 5-Fluorodeoxyuridine diphosphate => 5-Fluorodeoxyuridine triphosphate. ATP + 5-Fluorodeoxyuridine diphosphate <=> ADP + 5-Fluorodeoxyuridine triphosphate (R11895, EC 2.7.4.6). Catalysed by nucleoside-diphosphate kinase: 122565663, awd (122569546), nmdyn-D7 (122572154).
* 5-Fluorodeoxyuridine monophosphate => 5-Fluorodeoxyuridine diphosphate. ATP + 5-Fluorodeoxyuridine monophosphate <=> ADP + 5-Fluorodeoxyuridine diphosphate (R11892, EC 2.7.4.14). Catalysed by UMP-CMP kinase: Dak1.
* 5-Fluorouridine diphosphate => 5-Fluorouridine triphosphate. ATP + 5-Fluorouridine diphosphate <=> ADP + 5-Fluorouridine triphosphate (R11894, EC 2.7.4.6). Catalysed by nucleoside-diphosphate kinase: 122565663, awd, nmdyn-D7.
* Fluorouracil (JP19/USP/INN) => 5-Fluorouridine monophosphate. 5-FU + 5-Phospho-alpha-D-ribose 1-diphosphate <=> 5-Fluorouridine monophosphate + Diphosphate (R08231, EC 2.4.2.10). Catalysed by uridine monophosphate synthetase: r-l (122575260).
* Mercaptopurine (INN) => 6-Thiourate. 6-Mercaptopurine + 2 H2O + 2 Oxygen <=> 6-Thiourate + 2 Hydrogen peroxide (R08235, EC 1.17.3.2). Catalysed by xanthine dehydrogenase/oxidase: ry (122571097), 122576656.
* 6-Thioinosine-5'-monophosphate => 6-Thioxanthine 5'-monophosphate. 6-Thioinosine-5'-monophosphate + NAD+ + H2O <=> 6-Thioxanthine 5'-monophosphate + NADH + H+ (R08240, EC 1.1.1.205). Catalysed by IMP dehydrogenase: ras (122567902), 122573153.
* 6-Thioxanthine 5'-monophosphate => 6-Thioguanosine monophosphate. 6-Thioxanthine 5'-monophosphate + ATP + L-Glutamine + H2O <=> 6-Thioguanosine monophosphate + AMP + Diphosphate + L-Glutamate (R08244, EC 6.3.5.2). Catalysed by GMP synthase (glutamine-hydrolysing): bur (122574100).
* 6-Mercaptopurine ribonucleoside triphosphate => 6-Thioinosine-5'-monophosphate. 6-Mercaptopurine ribonucleoside triphosphate + H2O <=> 6-Thioinosine-5'-monophosphate + Diphosphate (R08243, EC 3.6.1.66). Catalysed by XTP/dITP diphosphohydrolase: 122574272.
* Hepatotoxins => R-S-Glutathione. Hepatotoxins + Glutathione <=> R-S-Glutathione (R11905, EC 2.5.1.18). Catalysed by glutathione S-transferase: 122569305, 122569507, 122570736, 122571093, gfzf (122573118), 122573372, 122575949, 122575991, 122575992, 122575993.
* SN-38 => SN38 glucuronide. SN-38 + UDP-glucuronate <=> SN38 glucuronide + UDP (R08259, EC 2.4.1.17). Catalysed by glucuronosyltransferase: 122566754, 122567168, 122569359, 122570484, 122572378, 122572380, 122572381.
* SN38 glucuronide => SN-38. SN38 glucuronide + H2O <=> SN-38 + D-Glucuronate (R08260, EC 3.2.1.31). Catalysed by beta-glucuronidase: 122570959.

[Other genes on the map]
* 122568316: UDP-glucosyltransferase 2-like isoform X1
* 122568318: UDP-glycosyltransferase UGT5-like
* 122568319: UDP-glycosyltransferase UGT5-like
* 122568320: UDP-glycosyltransferase UGT5-like
